A KEGG organism pathway
Organism: Arthrobacter woluwensis (Prokaryotes > Bacteria > Actinomycetota > Arthrobacter)
The steps and any description are KEGG's general ones. This genome's genes are matched to them by orthology.
Only part of this genome's gene assignments is listed here.

## Reactions
- 7-Methyl-3-oxo-6-octenoyl-CoA => 5-Methylhex-4-enoyl-CoA. 7-Methyl-3-oxo-6-octenoyl-CoA + CoA <=> 5-Methylhex-4-enoyl-CoA + Acetyl-CoA (R08091, EC 2.3.1.16). Catalysed by acetyl-CoA acyltransferase: G8758_05730.
- (2E)-5-Methylhexa-2,4-dienoyl-CoA => 3-Hydroxy-5-methylhex-4-enoyl-CoA. (2E)-5-Methylhexa-2,4-dienoyl-CoA + H2O <=> 3-Hydroxy-5-methylhex-4-enoyl-CoA (R08093, EC 4.2.1.17). Catalysed by enoyl-CoA hydratase: G8758_15755.
- 5-Methyl-3-oxo-4-hexenoyl-CoA => 3-Methylcrotonyl-CoA. 5-Methyl-3-oxo-4-hexenoyl-CoA + CoA <=> 3-Methylcrotonyl-CoA + Acetyl-CoA (R08095, EC 2.3.1.16). Catalysed by acetyl-CoA acyltransferase: G8758_05730.
- cis-2-Methyl-5-isopropylhexa-2,5-dienoyl-CoA => 3-Hydroxy-2,6-dimethyl-5-methylene-heptanoyl-CoA. cis-2-Methyl-5-isopropylhexa-2,5-dienoyl-CoA + H2O <=> 3-Hydroxy-2,6-dimethyl-5-methylene-heptanoyl-CoA (R06411, EC 4.2.1.17). Catalysed by enoyl-CoA hydratase: G8758_15755.
- trans-2-Methyl-5-isopropylhexa-2,5-dienoyl-CoA => 3-Hydroxy-2,6-dimethyl-5-methylene-heptanoyl-CoA. trans-2-Methyl-5-isopropylhexa-2,5-dienoyl-CoA + H2O <=> 3-Hydroxy-2,6-dimethyl-5-methylene-heptanoyl-CoA (R06412, EC 4.2.1.17). Catalysed by enoyl-CoA hydratase: G8758_15755.

The pathway described above: Pinene, camphor and geraniol degradation - Arthrobacter woluwensis
KEGG pathway aww00907
Class: Metabolism > Metabolism of terpenoids and polyketides
